Organism: Canis lupus familiaris
Source: Rat Genome Database Pathway Ontology annotations
Evidence codes: ISO sequence orthology

Genes annotated directly (2):
- ABCB7 (ATP binding cassette subfamily B member 7): ISO PMID:25245479
- GFER (growth factor, augmenter of liver regeneration): ISO PMID:25245479

Pathway: mitochondrial iron-sulfur cluster export pathway
The core mitochondrial iron-sulfur assembly and export pathways are crucial for the assembly of cytosolic and nuclear Fe-S proteins. Despite knowledge of the export system, the  species that is actually transported remains to be determined. The exported molecule is usually termed X-S.
Identifier: PW:0002637
Parent terms: part of iron-sulfur cluster protein biogenesis pathway
